Folate biosynthesis - Pendulispora albinea
KEGG pathway palj00790
Organism: Pendulispora albinea (Prokaryotes > Bacteria > Myxococcota > Pendulispora)
The steps and any description are KEGG's general ones. This genome's genes are matched to them by orthology.
Only part of this genome's gene assignments is listed here.
Class: Metabolism > Metabolism of cofactors and vitamins

Reactions:
  7,8-Dihydroneopterin 3'-triphosphate => 7,8-Dihydroneopterin. 7,8-Dihydroneopterin 3'-triphosphate + 3 H2O <=> 7,8-Dihydroneopterin + 3 Orthophosphate (R04620, EC 3.1.3.1). Catalysed by alkaline phosphatase: LZC94_40295; alkaline phosphatase D: LZC94_19280.
  6-(Hydroxymethyl)-7,8-dihydropterin => 6-Hydroxymethyl-7,8-dihydropterin diphosphate. ATP + 6-(Hydroxymethyl)-7,8-dihydropterin <=> AMP + 6-Hydroxymethyl-7,8-dihydropterin diphosphate (R03503, EC 2.7.6.3). Catalysed by 2-amino-4-hydroxy-6-hydroxymethyldihydropteridine diphosphokinase: folK (LZC94_05400).
  6-(Hydroxymethyl)-7,8-dihydropterin => Dihydropteroate. 6-(Hydroxymethyl)-7,8-dihydropterin + 4-Aminobenzoate <=> Dihydropteroate + H2O (R03066, EC 2.5.1.15). Catalysed by dihydropteroate synthase: folP (LZC94_05950).
  6-Hydroxymethyl-7,8-dihydropterin diphosphate => Dihydropteroate. 6-Hydroxymethyl-7,8-dihydropterin diphosphate + 4-Aminobenzoate <=> Diphosphate + Dihydropteroate (R03067, EC 2.5.1.15). Catalysed by dihydropteroate synthase: folP.
  Dihydropteroate => Dihydrofolate. ATP + Dihydropteroate + L-Glutamate <=> ADP + Orthophosphate + Dihydrofolate (R02237, EC 6.3.2.12, 6.3.2.17). Catalysed by dihydrofolate synthase / folylpolyglutamate synthase: LZC94_07090.
  GTP => 2,5-Diamino-6-(5-phospho-D-ribosylamino)pyrimidin-4(3H)-one. GTP + 4 H2O <=> Formate + 2,5-Diamino-6-(5-phospho-D-ribosylamino)pyrimidin-4(3H)-one + 2 Orthophosphate (R00425, EC 3.5.4.25). Catalysed by GTP cyclohydrolase II: ribA (LZC94_05905); 3,4-dihydroxy 2-butanone 4-phosphate synthase / GTP cyclohydrolase II: ribA (LZC94_01425), ribB (LZC94_09865).
  7,8-Dihydroneopterin 3'-triphosphate => 6-Carboxy-5,6,7,8-tetrahydropterin. 7,8-Dihydroneopterin 3'-triphosphate + H2O <=> 6-Carboxy-5,6,7,8-tetrahydropterin + Acetaldehyde + Triphosphate (R09959, EC 4.1.2.50). Catalysed by 6-pyruvoyltetrahydropterin/6-carboxytetrahydropterin synthase: queD (LZC94_21995).
  7,8-Dihydroneopterin 3'-triphosphate => 6-Pyruvoyltetrahydropterin. 7,8-Dihydroneopterin 3'-triphosphate <=> 6-Pyruvoyltetrahydropterin + Triphosphate (R04286, EC 4.2.3.12). Catalysed by 6-pyruvoyltetrahydropterin/6-carboxytetrahydropterin synthase: queD.
  GTP => (8S)-3',8-Cyclo-7,8-dihydroguanosine 5'-triphosphate. GTP + S-Adenosyl-L-methionine + Reduced acceptor <=> (8S)-3',8-Cyclo-7,8-dihydroguanosine 5'-triphosphate + 5'-Deoxyadenosine + L-Methionine + Acceptor (R09394, EC 4.1.99.22). Catalysed by GTP 3',8-cyclase: moaA (LZC94_07200).
  (8S)-3',8-Cyclo-7,8-dihydroguanosine 5'-triphosphate => Precursor Z. (8S)-3',8-Cyclo-7,8-dihydroguanosine 5'-triphosphate + H2O <=> Precursor Z + Diphosphate (R11372, EC 4.6.1.17). Catalysed by cyclic pyranopterin monophosphate synthase: moaC (LZC94_07230).
  Tetrahydrofolate <=> THF-L-glutamate. ATP + Tetrahydrofolate + L-Glutamate <=> ADP + Orthophosphate + THF-L-glutamate (R00942, EC 6.3.2.17). Catalysed by dihydrofolate synthase / folylpolyglutamate synthase: LZC94_07090.
  Tetrahydrobiopterin => 4a-Hydroxytetrahydrobiopterin. L-Phenylalanine + Tetrahydrobiopterin + Oxygen <=> L-Tyrosine + 4a-Hydroxytetrahydrobiopterin (R07211, EC 1.14.16.1). Catalysed by phenylalanine-4-hydroxylase: phhA (LZC94_23035).
  4a-Hydroxytetrahydrobiopterin => Dihydrobiopterin. 4a-Hydroxytetrahydrobiopterin <=> Dihydrobiopterin + H2O (R04734, EC 4.2.1.96). Catalysed by 4a-hydroxytetrahydrobiopterin dehydratase: LZC94_40260.
  THF-polyglutamate <=> THF-polyglutamate. ATP + THF-polyglutamate(n) + L-Glutamate <=> ADP + Orthophosphate + THF-polyglutamate(n+1) (R04241, EC 6.3.2.17). Catalysed by dihydrofolate synthase / folylpolyglutamate synthase: LZC94_07090.
